A pathway in Sus scrofa.

Interactions:
- Cancer-associated stromal fibroblasts (CAFs) leads to MFAP5
- MFAP5 leads to ITGB3:ITGAV complex
- Ca²⁺ leads to Ca²⁺ [ovarian cancer cell] (with Calcium selective/non-selective cation channel)
- PRKCQ [ovarian cancer cell] + DAG [ovarian cancer cell] modifies PRKCQ {P at Thr538} [ovarian cancer cell] (catalysed by PTK2 {P at Tyr861} [ovarian cancer cell])
- PTK2 [ovarian cancer cell] modifies PTK2 {P at Tyr861} [ovarian cancer cell] (catalysed by ITGB3:ITGAV complex)
- PLCG1 [ovarian cancer cell] modifies PLCG1 {P at Tyr783} [ovarian cancer cell] (catalysed by PRKCQ {P at Thr538} [ovarian cancer cell])
- PIP2 [ovarian cancer cell] leads to IP3 [ovarian cancer cell] + DAG [ovarian cancer cell] (promoted by PLCG1 {P at Tyr783} [ovarian cancer cell])
- IP3 [ovarian cancer cell] leads to ITPR3 [endoplasmic reticulum]
- Ca²⁺ [endoplasmic reticulum] leads to Ca²⁺ [ovarian cancer cell] (catalysed by RYR3 [endoplasmic reticulum])
- Ca²⁺ [endoplasmic reticulum] leads to Ca²⁺ [ovarian cancer cell] (catalysed by ITPR3 [endoplasmic reticulum])
- (MAPK1, MAPK3) + Ca²⁺ modifies (MAPK1, MAPK3 {P at Tyr204, P at Thr202})
- CREB1 [ovarian cancer cell] modifies CREB1 {P} [ovarian cancer cell] (catalysed by (MAPK1, MAPK3 {P at Tyr204, P at Thr202}))
- CREB1 {P} [ovarian cancer cell] leads to CREB1 {P} [nucleus]
- Cofactor (CREB1 {P}) -> JUN [nucleus] (transcription/translation)
- JUN [nucleus] leads to Cofactor (JUN {P}) (dashed line)
- Cofactor (JUN {P}) -> TNNC1 [nucleus] (transcription/translation)
- TNNC1 [nucleus] leads to TNNC1 [ovarian cancer cell]
- TNNC1 [ovarian cancer cell] leads to TNNC1
- TNNC1 leads to Increase cell motility [ovarian cancer cell] (dashed line)
- TNNC1 leads to Increase traction force [ovarian cancer cell] (dashed line)

Genes and proteins (13): TNNC1, CREB1, MFAP5, ITGB3, RYR3, PLCG1, PTK2, PRKCQ, ITPR3, JUN, ITGAV, MAPK1, MAPK3

Metabolites: Ca²⁺ (HMDB0000464), IP3 (CAS 85166-31-0), DAG (HMDB0007098), PIP2 (CAS 245126-95-8)

This is the pathway: MFAP5-mediated ovarian cancer cell motility and invasiveness
Organism: Sus scrofa. WikiPathways WP3301.
This pathway was inferred from Homo sapiens pathway WP3301.gpml (WP3301_r139929) with a 91.0% conversion rate.
Classified as: cancer pathway; ovarian cancer; disease pathway; disease of cellular proliferation

A graphical summary of the molecular signaling events involved in MFAP5-mediated ovarian cancer cell motility and invasiveness. 
Based on figure 6c in Leung et al. Phosphorylation sites were added based on information from PhosphoSitePlus (R), www.phosphosite.org.

Proteins on this pathway have targeted assays available via the CPTAC Assay Portal.

Diagram labels: Extracellular calcium source; Increased cytoplasmic Ca2+ concentration; Ovarian Cancer Cell; Troponin C interacts with F-actin; Transcription of Troponin C; Transcription of Jun; Activated JUN forms transcription complex with cofactor
References:
- Leung CS et al. (2014) Calcium-dependent FAK/CREB/TNNC1 signalling mediates the effect of stromal MFAP5 on ovarian cancer metastatic potential. Nat Commun. PMID 25277212
- Hornbeck PV et al. (2015) PhosphoSitePlus, 2014: mutations, PTMs and recalibrations. Nucleic Acids Res. PMID 25514926